Pathway: Chlorocyclohexane and chlorobenzene degradation - Microcella humidisoli
KEGG pathway mhum00361
Organism: Microcella humidisoli (Prokaryotes > Bacteria > Actinomycetota > Microcella)
Derived from the reference map by orthology, which does not show that the pathway is active here.
Class: Metabolism > Xenobiotics biodegradation and metabolism

## Reactions
  2,5-Dichloro-carboxymethylenebut-2-en-4-olide => 2,5-Dichloro-4-oxohex-2-enedioate. 2,5-Dichloro-carboxymethylenebut-2-en-4-olide + H2O <=> 2,5-Dichloro-4-oxohex-2-enedioate (R06835, EC 3.1.1.45). Catalysed by carboxymethylenebutenolidase: NNL39_04280.
  cis-2-Chloro-4-carboxymethylenebut-2-en-1,4-olide => 2-Chloromaleylacetate. cis-2-Chloro-4-carboxymethylenebut-2-en-1,4-olide + H2O <=> 2-Chloromaleylacetate (R05511, EC 3.1.1.45). Catalysed by carboxymethylenebutenolidase: NNL39_04280.
  trans-4-Carboxymethylenebut-2-en-4-olide => 2-Maleylacetate. trans-4-Carboxymethylenebut-2-en-4-olide + H2O <=> 2-Maleylacetate (R06838, EC 3.1.1.45). Catalysed by carboxymethylenebutenolidase: NNL39_04280.
  cis-4-Carboxymethylenebut-2-en-4-olide => 2-Maleylacetate. cis-4-Carboxymethylenebut-2-en-4-olide + H2O <=> 2-Maleylacetate (R03893, EC 3.1.1.45). Catalysed by carboxymethylenebutenolidase: NNL39_04280.
  Protoanemonin => cis-Acetylacrylate. Protoanemonin + H2O <=> cis-Acetylacrylate (R05510, EC 3.1.1.45). Catalysed by carboxymethylenebutenolidase: NNL39_04280.
  4-Chlorocatechol => 5-Chloro-2-hydroxymuconic semialdehyde. 4-Chlorocatechol + Oxygen <=> 5-Chloro-2-hydroxymuconic semialdehyde (R05406, EC 1.13.11.2). Catalysed by catechol 2,3-dioxygenase: NNL39_04565.
  2,3,5-Trichlorodienelactone => 2,3,5-Trichloromaleylacetate. 2,3,5-Trichlorodienelactone + H2O <=> 2,3,5-Trichloromaleylacetate (R09136, EC 3.1.1.45). Catalysed by carboxymethylenebutenolidase: NNL39_04280.
